Organism: Virgisporangium ochraceum. Proteins placed by automatic annotation (unreviewed entries).

Sub-pathway: ppGpp from GTP
Step 1 of 2: GTP diphosphokinase (EC 2.7.6.5). Genes: relA_2 (Voc01_091550, A0A8J4A3N8)
  GTP + ATP = guanosine 3'-diphosphate 5'-triphosphate + AMP [RHEA:22088]

Pathway: ppGpp biosynthesis (purine metabolism) in Virgisporangium ochraceum.
